# Protein biosynthesis > ribosome biogenesis > large ribosomal subunit (LSU) > LSU processome > pre-60S ribosomal subunit nuclear assembly > PES-BOP1-WDR12 (PeBoW) complex

Organism: Beta vulgaris
Source: MapMan bin assignment (PLAZA 5.0)

Protein biosynthesis > ribosome biogenesis > large ribosomal subunit (LSU) > LSU processome > pre-60S ribosomal subunit nuclear assembly > PES-BOP1-WDR12 (PeBoW) complex > component PES (1):
EL10Ac8g19455

Protein biosynthesis > ribosome biogenesis > large ribosomal subunit (LSU) > LSU processome > pre-60S ribosomal subunit nuclear assembly > PES-BOP1-WDR12 (PeBoW) complex > component BOP1 (1):
EL10Ac6g14818

Protein biosynthesis > ribosome biogenesis > large ribosomal subunit (LSU) > LSU processome > pre-60S ribosomal subunit nuclear assembly > PES-BOP1-WDR12 (PeBoW) complex > component WDR12 (1):
EL10Ac2g03136

Identifier: 17.1.2.2.1.10
Parent bin: Protein biosynthesis > ribosome biogenesis > large ribosomal subunit (LSU) > LSU processome > pre-60S ribosomal subunit nuclear assembly
Child terms with annotated genes: Protein biosynthesis > ribosome biogenesis > large ribosomal subunit (LSU) > LSU processome > pre-60S ribosomal subunit nuclear assembly > PES-BOP1-WDR12 (PeBoW) complex > component PES (1); Protein biosynthesis > ribosome biogenesis > large ribosomal subunit (LSU) > LSU processome > pre-60S ribosomal subunit nuclear assembly > PES-BOP1-WDR12 (PeBoW) complex > component BOP1 (1); Protein biosynthesis > ribosome biogenesis > large ribosomal subunit (LSU) > LSU processome > pre-60S ribosomal subunit nuclear assembly > PES-BOP1-WDR12 (PeBoW) complex > component WDR12 (1)
